Organism: Solanum tuberosum
Source: PlantRegMap
Method: promoter motif matches that lie in conserved elements or pass the FunTFBS conservation filter

Targets with a functional binding site (FunTFBS) (32):
PGSC0003DMG400000270, PGSC0003DMG400000939, PGSC0003DMG400001209, PGSC0003DMG400003293, PGSC0003DMG400005974, PGSC0003DMG400008143, PGSC0003DMG400009224, PGSC0003DMG400010497, PGSC0003DMG400011844, PGSC0003DMG400014124, PGSC0003DMG400015251, PGSC0003DMG400017348, PGSC0003DMG400017967, PGSC0003DMG400020553, PGSC0003DMG400021804, PGSC0003DMG400023598, PGSC0003DMG400023967, PGSC0003DMG400024929, PGSC0003DMG400026337, PGSC0003DMG400027449, PGSC0003DMG400028700, PGSC0003DMG400029564, PGSC0003DMG400030762, PGSC0003DMG400030929, PGSC0003DMG400034455,
PGSC0003DMG401011931, PGSC0003DMG401015193, PGSC0003DMG401019343, PGSC0003DMG401028242, PGSC0003DMG402011931, PGSC0003DMG404009662, PGSC0003DMG404013246

Targets with a motif in a conserved element (86):
PGSC0003DMG400015413, PGSC0003DMG400004187, PGSC0003DMG400006588, PGSC0003DMG400021106, PGSC0003DMG400004614, PGSC0003DMG400005661, PGSC0003DMG400009660, PGSC0003DMG400019656, PGSC0003DMG400033079, PGSC0003DMG400022053, PGSC0003DMG400004205, PGSC0003DMG400003312, PGSC0003DMG400012163, def4, PGSC0003DMG400017853, PGSC0003DMG400005292, PGSC0003DMG400013348, PGSC0003DMG400029663, PGSC0003DMG400023499, PGSC0003DMG401029739, PGSC0003DMG400001718, PGSC0003DMG400022663, PGSC0003DMG400022776, PGSC0003DMG400025695, PGSC0003DMG400007191,
PGSC0003DMG400008907, PGSC0003DMG401023504, PGSC0003DMG401023870, PGSC0003DMG401027324, PGSC0003DMG400009121, PGSC0003DMG400000828, PGSC0003DMG400003761, PGSC0003DMG400019420, PGSC0003DMG400031129, PGSC0003DMG400000357, PGSC0003DMG402032547, PGSC0003DMG400006447, PGSC0003DMG400046652, PGSC0003DMG400005334, PGSC0003DMG400006171, PGSC0003DMG400025623, PGSC0003DMG400037856, PGSC0003DMG401001710, PGSC0003DMG400008942, PGSC0003DMG400031838, PGSC0003DMG400011729, PGSC0003DMG400005947, PGSC0003DMG400009146, PGSC0003DMG400009349, PGSC0003DMG401017656,
PGSC0003DMG400044039, PGSC0003DMG400020105, PGSC0003DMG400017165, PGSC0003DMG401030099, PGSC0003DMG400004649, PGSC0003DMG400017929, PGSC0003DMG400028061, PGSC0003DMG401010182, PGSC0003DMG400011833, PGSC0003DMG402001710, PGSC0003DMG400023751, PGSC0003DMG400032270, orf103, PGSC0003DMG400001620, PGSC0003DMG400000200, PGSC0003DMG400006836, PGSC0003DMG401019374, PGSC0003DMG400008884, PGSC0003DMG400020344, PGSC0003DMG400020516, PGSC0003DMG400021609, PGSC0003DMG400014272, PGSC0003DMG402027248, RBCS, PGSC0003DMG401012227,
PGSC0003DMG400008557, PGSC0003DMG400003883, PGSC0003DMG401013916, PGSC0003DMG400007195, PGSC0003DMG400011611, PGSC0003DMG400000809, PGSC0003DMG401031249, PGSC0003DMG400008842, PGSC0003DMG400017650, PGSC0003DMG400010891, PGSC0003DMG400008056

Regulon: PGSC0003DMG400016203 targets
